Organism: Rattus norvegicus

Receptors in cell-cell communication lists:
- Il17ra: listed by ConnectomeDB2025; inferred from the human pair; PMID 18684971, 9367539
- Il17rc: listed by ConnectomeDB2025; inferred from the human pair; PMID 18684971
- Il17rd: listed by ConnectomeDB2025; inferred from the human pair; PMID 31175175

Ligand: Il17a
Protein name: Interleukin-17A